Organism: Pontibacter indicus. Proteins placed by automatic annotation (unreviewed entries).

Sub-pathway: phosphatidylethanolamine from CDP-diacylglycerol
Step 2 of 2: phosphatidylserine decarboxylase (EC 4.1.1.65). Genes: psd (SAMN05444128_2119, A0A1R3XFW1)
  a 1,2-diacyl-sn-glycero-3-phospho-L-serine + H(+) = a 1,2-diacyl-sn-glycero-3-phosphoethanolamine + CO2 [RHEA:20828]

Pathway: phosphatidylethanolamine biosynthesis (phospholipid metabolism) in Pontibacter indicus.
